Transport, periplasmatic in Klebsiella oxytoca CAV1099 (part 1 of 2)
Subsystem of AGORA2 Klebsiella oxytoca CAV1099, a genome-scale metabolic model of Klebsiella oxytoca CAV1099, version 2.01. It holds 408 reactions.
Reactions are grouped by the subsystem they have in other AGORA2 strains.

- (S)-propane-1,2-diol [extracellular] <=> (S)-propane-1,2-diol [periplasm]. (S)-propane-1,2-diol diffusion extracellular to periplasm, no gene assigned.
- (S)-propane-1,2-diol [periplasm] <=> (S)-propane-1,2-diol [cytoplasm]. S-Propane-1,2-diol facilitated transport, periplasmatic, no gene assigned.
- 1,5-Diaminopentane [extracellular] <=> 1,5-Diaminopentane [periplasm]. 1,5-Diaminopentane diffusion extracellular to periplasm, no gene assigned.
- 1,5-Diaminopentane [cytoplasm] + proton [periplasm] + L-lysine [periplasm] <=> 1,5-Diaminopentane [periplasm] + proton [cytoplasm] + L-lysine [cytoplasm]. Lysine/Cadaverine antiporter, periplasmatic, no gene assigned.
- proton [periplasm] + L-lysine [periplasm] <=> proton [cytoplasm] + L-lysine [cytoplasm]. L-lysine reversible transport via proton symport, periplasmatic, no gene assigned.
- meso-2,6-Diaminoheptanedioate [extracellular] <=> meso-2,6-Diaminoheptanedioate [periplasm]. meso-2,6-Diaminoheptanedioate diffusion extracellular to periplasm, no gene assigned.
- meso-2,6-Diaminoheptanedioate [periplasm] + proton [periplasm] <=> meso-2,6-Diaminoheptanedioate [cytoplasm] + proton [cytoplasm]. meso-2,6-Diaminoheptanedioate transport via proton symport, reversible, periplasmatic, no gene assigned.
- 2-Dehydro-3-deoxy-D-gluconate [extracellular] <=> 2-Dehydro-3-deoxy-D-gluconate [periplasm]. 2-Dehydro-3-deoxy-D-gluconate diffusion extracellular to periplasm, no gene assigned.
- 2-Dehydro-3-deoxy-D-gluconate [periplasm] + proton [periplasm] <=> 2-Dehydro-3-deoxy-D-gluconate [cytoplasm] + proton [cytoplasm]. 2-dehydro-3-deoxy-D-gluconate transport via proton symport, reversible, periplasmatic, no gene assigned.
- 2-Hydroxyphenylacetate [extracellular] <=> 2-Hydroxyphenylacetate [periplasm]. 2-Hydroxyphenylacetate diffusion extracellular to periplasm, no gene assigned.
- 2-Hydroxyphenylacetate [periplasm] + proton [periplasm] <=> 2-Hydroxyphenylacetate [cytoplasm] + proton [cytoplasm]. 2-Hydroxyphenylacetate transport in via proton symport reversible, periplasmatic, no gene assigned.
- (3,4-dihydroxyphenyl)acetate [extracellular] <=> (3,4-dihydroxyphenyl)acetate [periplasm]. (3,4-dihydroxyphenyl)acetate diffusion extracellular to periplasm, no gene assigned.
- (3,4-dihydroxyphenyl)acetate [periplasm] + proton [periplasm] <=> (3,4-dihydroxyphenyl)acetate [cytoplasm] + proton [cytoplasm]. (3,4-dihydroxyphenyl)acetate transport in via proton symport reversible, periplasmatic, no gene assigned.
- 3-Hydroxyphenylacetate [extracellular] <=> 3-Hydroxyphenylacetate [periplasm]. 3-Hydroxyphenylacetate diffusion extracellular to periplasm, no gene assigned.
- 3-Hydroxyphenylacetate [periplasm] + proton [periplasm] <=> 3-Hydroxyphenylacetate [cytoplasm] + proton [cytoplasm]. 3-Hydroxyphenylacetate transport in via proton symport reversible, periplasmatic, no gene assigned.
- Acetaldehyde [extracellular] <=> Acetaldehyde [periplasm]. acetaldehyde diffusion extracellular to periplasm, no gene assigned.
- Acetaldehyde [periplasm] <=> Acetaldehyde [cytoplasm]. Acetaldehyde Reversible Transport, periplasmatic, no gene assigned.
- N-acetyl-D-glucosamine [extracellular] <=> N-acetyl-D-glucosamine [periplasm]. N-acetyl-D-glucosamine diffusion extracellular to periplasm, no gene assigned.
- N-acetyl-D-glucosamine [periplasm] + proton [periplasm] => N-acetyl-D-glucosamine [cytoplasm] + proton [cytoplasm]. N-acetylglucosamine transport via proton symport irreversible, periplasmatic, no gene assigned.
- N-acetyl-D-glucosamine [periplasm] + Phosphoenolpyruvate [cytoplasm] => N-acetyl-D-glucosamine 6-phosphate(2-) [cytoplasm] + Pyruvate [cytoplasm]. N-Acetyl-D-glucosamine transport via PEP:Pyr PTS, periplasmatic, no gene assigned.
- (R)-Acetoin [extracellular] <=> (R)-Acetoin [periplasm]. (R)-Acetoin diffusion extracellular to periplasm, no gene assigned.
- (R)-Acetoin [periplasm] <=> (R)-Acetoin [cytoplasm]. R acetoin diffusion, periplasmatic, no gene assigned.
- Acetate [extracellular] <=> Acetate [periplasm]. acetate diffusion extracellular to periplasm, no gene assigned.
- Acetate [periplasm] <=> Acetate [cytoplasm]. acetate transporter, periplasmatic, no gene assigned.
- Adenosine [extracellular] <=> Adenosine [periplasm]. Adenosine diffusion extracellular to periplasm, no gene assigned.
- Adenosine [periplasm] + proton [periplasm] <=> Adenosine [cytoplasm] + proton [cytoplasm]. Adenosine Transport Cnt3, periplasmatic, no gene assigned.
- Adenosylcobalamin [extracellular] <=> Adenosylcobalamin [periplasm]. Adenosylcobalamin diffusion extracellular to periplasm, no gene assigned.
- Adenosylcobalamin [periplasm] + ATP [cytoplasm] + Water [cytoplasm] => Adenosylcobalamin [cytoplasm] + ADP [cytoplasm] + proton [cytoplasm] + hydrogenphosphate [cytoplasm]. Adenosylcobalamin transport via ABC system, periplasmatic, no gene assigned.
- 2-Oxoglutarate [extracellular] <=> 2-Oxoglutarate [periplasm]. 2-Oxoglutarate diffusion extracellular to periplasm, no gene assigned.
- 2-Oxoglutarate [periplasm] + proton [periplasm] <=> 2-Oxoglutarate [cytoplasm] + proton [cytoplasm]. 2-oxoglutarate reversible transport via symport, periplasmatic, no gene assigned.
- L-alanyl-L-aspartate [extracellular] <=> L-alanyl-L-aspartate [periplasm]. L-alanyl-L-aspartate diffusion extracellular to periplasm, no gene assigned.
- L-alanyl-L-aspartate [periplasm] + ATP [cytoplasm] + Water [cytoplasm] => ADP [cytoplasm] + L-alanyl-L-aspartate [cytoplasm] + proton [cytoplasm] + hydrogenphosphate [cytoplasm]. L-alanyl-L-aspartate transport via ABC system, periplasmatic, no gene assigned.
- L-alanyl-L-glutamine [extracellular] <=> L-alanyl-L-glutamine [periplasm]. L-alanyl-L-glutamine diffusion extracellular to periplasm, no gene assigned.
- L-alanyl-L-glutamine [periplasm] + ATP [cytoplasm] + Water [cytoplasm] => ADP [cytoplasm] + L-alanyl-L-glutamine [cytoplasm] + proton [cytoplasm] + hydrogenphosphate [cytoplasm]. L-alanyl-L-glutamine transport via ABC system, periplasmatic, no gene assigned.
- L-alanyl-L-glutamate [extracellular] <=> L-alanyl-L-glutamate [periplasm]. L-alanyl-L-glutamate diffusion extracellular to periplasm, no gene assigned.
- L-alanyl-L-glutamate [periplasm] + ATP [cytoplasm] + Water [cytoplasm] => ADP [cytoplasm] + L-alanyl-L-glutamate [cytoplasm] + proton [cytoplasm] + hydrogenphosphate [cytoplasm]. L-alanyl-L-glutamate transport via ABC system, periplasmatic, no gene assigned.
- L-alanylglycine [extracellular] <=> L-alanylglycine [periplasm]. L-alanylglycine diffusion extracellular to periplasm, no gene assigned.
- L-alanylglycine [periplasm] + ATP [cytoplasm] + Water [cytoplasm] => ADP [cytoplasm] + L-alanylglycine [cytoplasm] + proton [cytoplasm] + hydrogenphosphate [cytoplasm]. L-alanylglycine transport via ABC system, periplasmatic, no gene assigned.
- L-alanyl-L-histidine [extracellular] <=> L-alanyl-L-histidine [periplasm]. L-alanyl-L-histidine diffusion extracellular to periplasm, no gene assigned.
- L-alanyl-L-histidine [periplasm] + ATP [cytoplasm] + Water [cytoplasm] => ADP [cytoplasm] + L-alanyl-L-histidine [cytoplasm] + proton [cytoplasm] + hydrogenphosphate [cytoplasm]. L-alanyl-L-histidine transport via ABC system, periplasmatic, no gene assigned.
- L-alanyl-L-leucine [extracellular] <=> L-alanyl-L-leucine [periplasm]. L-alanyl-L-leucine diffusion extracellular to periplasm, no gene assigned.
- L-alanyl-L-leucine [periplasm] + ATP [cytoplasm] + Water [cytoplasm] => ADP [cytoplasm] + L-alanyl-L-leucine [cytoplasm] + proton [cytoplasm] + hydrogenphosphate [cytoplasm]. L-alanyl-L-leucine transport via ABC system, periplasmatic, no gene assigned.
- L-alanyl-L-threonine [extracellular] <=> L-alanyl-L-threonine [periplasm]. L-alanyl-L-threonine diffusion extracellular to periplasm, no gene assigned.
- L-alanyl-L-threonine [periplasm] + ATP [cytoplasm] + Water [cytoplasm] => ADP [cytoplasm] + L-alanyl-L-threonine [cytoplasm] + proton [cytoplasm] + hydrogenphosphate [cytoplasm]. L-alanyl-L-threonine transport via ABC system, periplasmatic, no gene assigned.
- D-alanine [extracellular] <=> D-alanine [periplasm]. D-alanine diffusion extracellular to periplasm, no gene assigned.
- D-alanine [periplasm] + proton [periplasm] <=> D-alanine [cytoplasm] + proton [cytoplasm]. D-Alanine Transport via Proton Symport, periplasmatic, no gene assigned.
- L-alanine [extracellular] <=> L-alanine [periplasm]. L-alanine diffusion extracellular to periplasm, no gene assigned.
- L-alanine [periplasm] + proton [periplasm] <=> L-alanine [cytoplasm] + proton [cytoplasm]. L-Alanine Reversible Transport via Proton Symport, periplasmatic, no gene assigned.
- Allantoin [extracellular] <=> Allantoin [periplasm]. Allantoin diffusion extracellular to periplasm, no gene assigned.
- Allantoin [periplasm] + proton [periplasm] <=> Allantoin [cytoplasm] + proton [cytoplasm]. Allatoin transport in via proton symport, periplasmatic, no gene assigned.
- L-arabinose [extracellular] <=> L-arabinose [periplasm]. L-arabinose diffusion extracellular to periplasm, no gene assigned.
- L-arabinose [periplasm] + ATP [cytoplasm] + Water [cytoplasm] => ADP [cytoplasm] + L-arabinose [cytoplasm] + proton [cytoplasm] + hydrogenphosphate [cytoplasm]. L-arabinose transport via ABC system, periplasmatic (EC 3.6.3.17), no gene assigned.
- L-arabinose [periplasm] + proton [periplasm] <=> L-arabinose [cytoplasm] + proton [cytoplasm]. L-arabinose transport via proton symport, periplasmatic, no gene assigned.
- Arbutin [extracellular] <=> Arbutin [periplasm]. Arbutin diffusion extracellular to periplasm, no gene assigned.
- Arbutin [periplasm] + Phosphoenolpyruvate [cytoplasm] => Arbutin 6-phosphate [cytoplasm] + Pyruvate [cytoplasm]. arbutin transport via PEP:Pyr PTS, periplasmatic, no gene assigned.
- L-arginine [extracellular] <=> L-arginine [periplasm]. L-arginine diffusion extracellular to periplasm, no gene assigned.
- L-arginine [periplasm] + ATP [cytoplasm] + Water [cytoplasm] => ADP [cytoplasm] + L-arginine [cytoplasm] + proton [cytoplasm] + hydrogenphosphate [cytoplasm]. L-arginine transport via ABC system, periplasmatic (EC 3.6.3.21), no gene assigned.
- L-arginine [periplasm] + Ornithine [cytoplasm] <=> L-arginine [cytoplasm] + Ornithine [periplasm]. Y+Lat2 Utilized Transport, periplasmatic, no gene assigned.
- ATP [cytoplasm] + Water [cytoplasm] + Ornithine [periplasm] => ADP [cytoplasm] + proton [cytoplasm] + Ornithine [cytoplasm] + hydrogenphosphate [cytoplasm]. ornithine transport via ABC system, periplasmatic (EC 3.6.3.21), no gene assigned.
- Ornithine [extracellular] <=> Ornithine [periplasm]. Ornithine diffusion extracellular to periplasm, no gene assigned.
- arsenite [extracellular] <=> arsenite [periplasm]. arsenite diffusion extracellular to periplasm, no gene assigned.
- arsenite [periplasm] <=> arsenite [cytoplasm]. arsenite transport via diffusion, periplasmatic, no gene assigned.
- arsenate [extracellular] <=> arsenate [periplasm]. arsenate diffusion extracellular to periplasm, no gene assigned.
- arsenate [periplasm] <=> arsenate [cytoplasm]. Arsenate transport via permease, periplasmatic, no gene assigned.
- L-aspartate [extracellular] <=> L-aspartate [periplasm]. L-aspartate diffusion extracellular to periplasm, no gene assigned.
- L-aspartate [periplasm] + ATP [cytoplasm] + Water [cytoplasm] => ADP [cytoplasm] + L-aspartate [cytoplasm] + proton [cytoplasm] + hydrogenphosphate [cytoplasm]. L-aspartate transport via ABC system, periplasmatic (EC 3.6.3.21), no gene assigned.
- L-aspartate [periplasm] + 2 proton [periplasm] => L-aspartate [cytoplasm] + 2 proton [cytoplasm]. Aspartate transport via proton symport (2 H) irreversible, periplasmatic, no gene assigned.
- L-aspartate [periplasm] + 3 proton [periplasm] => L-aspartate [cytoplasm] + 3 proton [cytoplasm]. L-asparate transport via proton symport (3 H), periplasmatic, no gene assigned.
- L-aspartate [periplasm] + proton [periplasm] => L-aspartate [cytoplasm] + proton [cytoplasm]. L-aspartate transport in via proton symport, periplasmatic, no gene assigned.
- R R 2 3 Butanediol [extracellular] <=> R R 2 3 Butanediol [periplasm]. R 2 3 Butanediol diffusion extracellular to periplasm, no gene assigned.
- R R 2 3 Butanediol [cytoplasm] <=> R R 2 3 Butanediol [periplasm]. R R butanediol transport inout via diffusion reversible, periplasmatic, no gene assigned.
- butanesulfonate [extracellular] <=> butanesulfonate [periplasm]. butanesulfonate diffusion extracellular to periplasm, no gene assigned.
- ATP [cytoplasm] + butanesulfonate [periplasm] + Water [cytoplasm] => ADP [cytoplasm] + butanesulfonate [cytoplasm] + proton [cytoplasm] + hydrogenphosphate [cytoplasm]. butanesulfonate transport via ABC system, periplasmatic, no gene assigned.
- calcium(2+) [extracellular] <=> calcium(2+) [periplasm]. calcium(2+) diffusion extracellular to periplasm (EC 3.6.3.8), no gene assigned.
- calcium(2+) [periplasm] + proton [cytoplasm] => calcium(2+) [cytoplasm] + proton [periplasm]. Calcium transport via proton antiport, irreversible, periplasmatic, no gene assigned.
- Cob(I)alamin [extracellular] <=> Cob(I)alamin [periplasm]. Cob(I)alamin diffusion extracellular to periplasm, no gene assigned.
- ATP [cytoplasm] + Cob(I)alamin [periplasm] + Water [cytoplasm] => ADP [cytoplasm] + Cob(I)alamin [cytoplasm] + proton [cytoplasm] + hydrogenphosphate [cytoplasm]. Cob(1)alamin transport via ABC system, periplasmatic (EC 3.6.3.33), no gene assigned.
- Cob(II)alamin [extracellular] <=> Cob(II)alamin [periplasm]. Cob(II)alamin diffusion extracellular to periplasm, no gene assigned.
- ATP [cytoplasm] + Cob(II)alamin [periplasm] + Water [cytoplasm] => ADP [cytoplasm] + Cob(II)alamin [cytoplasm] + proton [cytoplasm] + hydrogenphosphate [cytoplasm]. Cob(II)alamin transport via ABC system, periplasmatic, no gene assigned.
- ATP [cytoplasm] + Cadmium [cytoplasm] + Water [cytoplasm] => ADP [cytoplasm] + Cadmium [periplasm] + proton [cytoplasm] + hydrogenphosphate [cytoplasm]. cadmium transport out via ABC system, periplasmatic, no gene assigned.
- Cadmium [extracellular] <=> Cadmium [periplasm]. Cadmium diffusion extracellular to periplasm, no gene assigned.
- cellobiose [extracellular] <=> cellobiose [periplasm]. cellobiose diffusion extracellular to periplasm, no gene assigned.
- cellobiose [periplasm] + Phosphoenolpyruvate [cytoplasm] => 6-Phospho-beta-D-glucosyl-(1,4)-D-glucose [cytoplasm] + Pyruvate [cytoplasm]. cellobiose transport via PEPPyr PTS, periplasmatic, no gene assigned.
- L-cysteinylglycine [extracellular] <=> L-cysteinylglycine [periplasm]. L-cysteinylglycine diffusion extracellular to periplasm, no gene assigned.
- ATP [cytoplasm] + L-cysteinylglycine [periplasm] + Water [cytoplasm] => ADP [cytoplasm] + L-cysteinylglycine [cytoplasm] + proton [cytoplasm] + hydrogenphosphate [cytoplasm]. L-cysteinylglycine transport via ABC system, periplasmatic, no gene assigned.
- Choline [extracellular] <=> Choline [periplasm]. Choline diffusion extracellular to periplasm, no gene assigned.
- Choline [periplasm] + proton [periplasm] <=> Choline [cytoplasm] + proton [cytoplasm]. choline transport via proton symport, reversible, periplasmatic, no gene assigned.
- Citrate [extracellular] <=> Citrate [periplasm]. Citrate diffusion extracellular to periplasm, no gene assigned.
- Citrate [periplasm] + proton [periplasm] => Citrate [cytoplasm] + proton [cytoplasm]. citrate transport in via proton symport, periplasmatic, no gene assigned.
- ATP [cytoplasm] + 2 Citrate [periplasm] + Fe3+ [periplasm] + Water [cytoplasm] => ADP [cytoplasm] + 2 Citrate [cytoplasm] + Fe3+ [cytoplasm] + proton [cytoplasm] + hydrogenphosphate [cytoplasm]. iron (III) dicitrate transport via ABC system, periplasmatic, no gene assigned.
- Chloride [extracellular] <=> Chloride [periplasm]. Chloride diffusion extracellular to periplasm, no gene assigned.
- Chloride [periplasm] <=> Chloride [cytoplasm]. Major Facilitator(MFS) TCDB:2.A.1.14.6, periplasmatic, no gene assigned.
- Carbon dioxide [extracellular] <=> Carbon dioxide [periplasm]. carbon dioxide diffusion extracellular to periplasm, no gene assigned.
- Carbon dioxide [periplasm] <=> Carbon dioxide [cytoplasm]. CO2 Transporter via Diffusion, periplasmatic, no gene assigned.
- Co2+ [extracellular] <=> Co2+ [periplasm]. Co2+ diffusion extracellular to periplasm, no gene assigned.
- Co2+ [cytoplasm] <=> Co2+ [periplasm]. cobalt transport in/out via permease (no H+), periplasmatic, no gene assigned.
- cytosine [extracellular] <=> cytosine [periplasm]. cytosine diffusion extracellular to periplasm, no gene assigned.
- cytosine [periplasm] + proton [periplasm] => cytosine [cytoplasm] + proton [cytoplasm]. cytosine transport in via proton symport, periplasmatic, no gene assigned.
- Cu2+ [extracellular] <=> Cu2+ [periplasm]. Cu2+ diffusion extracellular to periplasm, no gene assigned.
- ATP [cytoplasm] + Cu2+ [periplasm] + Water [cytoplasm] => ADP [cytoplasm] + Cu2+ [cytoplasm] + proton [cytoplasm] + hydrogenphosphate [cytoplasm]. Copper transport via ABC system, periplasmatic, no gene assigned.
- ATP [cytoplasm] + Cu2+ [cytoplasm] + Water [cytoplasm] => ADP [cytoplasm] + Cu2+ [periplasm] + proton [cytoplasm] + hydrogenphosphate [cytoplasm]. Copper export via ATPase, periplasmatic, no gene assigned.
- Cyanate [extracellular] <=> Cyanate [periplasm]. Cyanate diffusion extracellular to periplasm, no gene assigned.
- Cyanate [periplasm] + proton [periplasm] => Cyanate [cytoplasm] + proton [cytoplasm]. Cyanate transport via proton symport, periplasmatic, no gene assigned.
- Cytidine [extracellular] <=> Cytidine [periplasm]. Cytidine diffusion extracellular to periplasm, no gene assigned.
- Cytidine [periplasm] + proton [periplasm] <=> Cytidine [cytoplasm] + proton [cytoplasm]. Cytidine Transport in via Proton Symport, Reversible, periplasmatic, no gene assigned.
- Diacetyl [cytoplasm] + proton [periplasm] => Diacetyl [periplasm] + proton [cytoplasm]. diacetyl transport out via proton antiport, periplasmatic, no gene assigned.
- Diacetyl [extracellular] <=> Diacetyl [periplasm]. Diacetyl diffusion extracellular to periplasm, no gene assigned.
- 2-deoxyadenosine [extracellular] <=> 2-deoxyadenosine [periplasm]. 2-deoxyadenosine diffusion extracellular to periplasm, no gene assigned.
- 2-deoxyadenosine [periplasm] + proton [periplasm] <=> 2-deoxyadenosine [cytoplasm] + proton [cytoplasm]. deoxyadenosine transport in via proton symport reversible, periplasmatic, no gene assigned.
- Deoxycytidine [extracellular] <=> Deoxycytidine [periplasm]. Deoxycytidine diffusion extracellular to periplasm, no gene assigned.
- Deoxycytidine [periplasm] + proton [periplasm] <=> Deoxycytidine [cytoplasm] + proton [cytoplasm]. deoxycytidine transport in via proton symport reversible, periplasmatic, no gene assigned.
- Deoxyguanosine [extracellular] <=> Deoxyguanosine [periplasm]. Deoxyguanosine diffusion extracellular to periplasm, no gene assigned.
- Deoxyguanosine [periplasm] + proton [periplasm] => Deoxyguanosine [cytoplasm] + proton [cytoplasm]. deoxyguanosine transport in via proton symport, periplasmatic, no gene assigned.
- 2,3-dihydroxicinnamic acid [extracellular] <=> 2,3-dihydroxicinnamic acid [periplasm]. 2,3-dihydroxicinnamic acid diffusion extracellular to periplasm, no gene assigned.
- 2,3-dihydroxicinnamic acid [periplasm] + proton [periplasm] <=> 2,3-dihydroxicinnamic acid [cytoplasm] + proton [cytoplasm]. 2,3-dihydroxicinnamic acid transport in via proton symport reversible, periplasmatic, no gene assigned.
- Deoxyinosine [extracellular] <=> Deoxyinosine [periplasm]. Deoxyinosine diffusion extracellular to periplasm, no gene assigned.
- Deoxyinosine [periplasm] + proton [periplasm] => Deoxyinosine [cytoplasm] + proton [cytoplasm]. deoxyinosine transport in via proton symport, periplasmatic, no gene assigned.
- 2-deoxy-D-ribose [extracellular] <=> 2-deoxy-D-ribose [periplasm]. 2-deoxy-D-ribose diffusion extracellular to periplasm, no gene assigned.
- ATP [cytoplasm] + 2-deoxy-D-ribose [periplasm] + Water [cytoplasm] => ADP [cytoplasm] + 2-deoxy-D-ribose [cytoplasm] + proton [cytoplasm] + hydrogenphosphate [cytoplasm]. Deoxyribose transport via ABC system, periplasmatic, no gene assigned.
- Deoxyuridine [extracellular] <=> Deoxyuridine [periplasm]. Deoxyuridine diffusion extracellular to periplasm, no gene assigned.
- Deoxyuridine [periplasm] + proton [periplasm] => Deoxyuridine [cytoplasm] + proton [cytoplasm]. deoxyuridine transport in via proton symport, periplasmatic, no gene assigned.
- Ethanolamine [extracellular] <=> Ethanolamine [periplasm]. etha[c] diffusion extracellular to periplasm, no gene assigned.
- Ethanolamine [periplasm] + proton [periplasm] => Ethanolamine [cytoplasm] + proton [cytoplasm]. Ethanolamine transport in via proton symport, periplasmatic, no gene assigned.
- ethanesulfonate [extracellular] <=> ethanesulfonate [periplasm]. ethanesulfonate diffusion extracellular to periplasm, no gene assigned.
- ATP [cytoplasm] + ethanesulfonate [periplasm] + Water [cytoplasm] => ADP [cytoplasm] + ethanesulfonate [cytoplasm] + proton [cytoplasm] + hydrogenphosphate [cytoplasm]. ethanesulfonate transport via ABC system, periplasmatic, no gene assigned.
- Ethanol [extracellular] <=> Ethanol [periplasm]. ethanol diffusion extracellular to periplasm, no gene assigned.
- Ethanol [periplasm] + proton [periplasm] <=> Ethanol [cytoplasm] + proton [cytoplasm]. ethanol reversible transport via proton symport, periplasmatic, no gene assigned.
- Fe2+ [extracellular] <=> Fe2+ [periplasm]. Fe2+ diffusion extracellular to periplasm, no gene assigned.
- ATP [cytoplasm] + Fe2+ [periplasm] + Water [cytoplasm] => ADP [cytoplasm] + Fe2+ [cytoplasm] + proton [cytoplasm] + hydrogenphosphate [cytoplasm]. iron (II) transport via ABC system, periplasmatic, no gene assigned.
- Fe3+ [extracellular] <=> Fe3+ [periplasm]. Fe3+ diffusion extracellular to periplasm, no gene assigned.
- ATP [cytoplasm] + Fe3+ [periplasm] + Water [cytoplasm] => ADP [cytoplasm] + Fe3+ [cytoplasm] + proton [cytoplasm] + hydrogenphosphate [cytoplasm]. iron (III) transport via ABC system, periplasmatic (EC 3.6.3.30), no gene assigned.
- Fe3+ [periplasm] => Fe3+ [cytoplasm]. iron III transport, periplasmatic, no gene assigned.
- Ferrichrome [extracellular] <=> Ferrichrome [periplasm]. Ferrichrome diffusion extracellular to periplasm, no gene assigned.
- ATP [cytoplasm] + Ferrichrome [periplasm] + Water [cytoplasm] => ADP [cytoplasm] + Ferrichrome [cytoplasm] + proton [cytoplasm] + hydrogenphosphate [cytoplasm]. Ferrichrome transport via ABC module, periplasmatic (EC 3.6.3.34), no gene assigned.
- Formate [extracellular] <=> Formate [periplasm]. Formate diffusion extracellular to periplasm, no gene assigned.
- Formate [periplasm] + proton [periplasm] <=> Formate [cytoplasm] + proton [cytoplasm]. formate transport in via proton symport, periplasmatic, no gene assigned.
- D-Fructose [extracellular] <=> D-Fructose [periplasm]. D-Fructose diffusion extracellular to periplasm, no gene assigned.
- D-Fructose [periplasm] + Phosphoenolpyruvate [cytoplasm] => D-Fructose 1-phosphate [cytoplasm] + Pyruvate [cytoplasm]. D-fructose transport via PEP:Pyr PTS, periplasmatic, no gene assigned.
- L-Fucose 1-phosphate [extracellular] <=> L-Fucose 1-phosphate [periplasm]. L-Fucose 1-phosphate diffusion extracellular to periplasm, no gene assigned.
- L-Fucose 1-phosphate [periplasm] + 2 hydrogenphosphate [cytoplasm] <=> L-Fucose 1-phosphate [cytoplasm] + 2 hydrogenphosphate [periplasm]. Fucose 1-phosphate transport via phosphate antiport, periplasmatic, no gene assigned.
- L-fucose [extracellular] <=> L-fucose [periplasm]. L-fucose diffusion extracellular to periplasm, no gene assigned.
- 2 L-fucose [periplasm] + proton [periplasm] <=> 2 L-fucose [cytoplasm] + proton [cytoplasm]. L-fucose transport via proton symport (2 per proton), periplasmatic, no gene assigned.
- Fumarate [extracellular] <=> Fumarate [periplasm]. Fumarate diffusion extracellular to periplasm, no gene assigned.
- Fumarate [periplasm] + 2 proton [periplasm] => Fumarate [cytoplasm] + 2 proton [cytoplasm]. Fumarate transport via proton symport (2 H), periplasmatic, no gene assigned.
- Fumarate [periplasm] + proton [periplasm] <=> Fumarate [cytoplasm] + proton [cytoplasm]. fumarate reversible transport via symport, periplasmatic, no gene assigned.
- D-Glucose 6-phosphate [extracellular] <=> D-Glucose 6-phosphate [periplasm]. D-Glucose 6-phosphate diffusion extracellular to periplasm, no gene assigned.
- D-Glucose 6-phosphate [periplasm] + 2 hydrogenphosphate [cytoplasm] => D-Glucose 6-phosphate [cytoplasm] + 2 hydrogenphosphate [periplasm]. Glucose-6-phosphate transport via phosphate antiport, periplasmatic, no gene assigned.
- D-Galactonate [extracellular] <=> D-Galactonate [periplasm]. D-Galactonate diffusion extracellular to periplasm, no gene assigned.
- D-Galactonate [periplasm] + proton [periplasm] <=> D-Galactonate [cytoplasm] + proton [cytoplasm]. D-galactonate transport via proton symport, reversible, periplasmatic, no gene assigned.
- D-Galactarate [extracellular] <=> D-Galactarate [periplasm]. D-Galactarate diffusion extracellular to periplasm, no gene assigned.
- D-Galactarate [periplasm] + proton [periplasm] <=> D-Galactarate [cytoplasm] + proton [cytoplasm]. galactarate transport in via proton symport, periplasmatic, no gene assigned.
- galactitol [extracellular] <=> galactitol [periplasm]. galactitol diffusion extracellular to periplasm, no gene assigned.
- galactitol [periplasm] + Phosphoenolpyruvate [cytoplasm] => Galactitol 1-phosphate [cytoplasm] + Pyruvate [cytoplasm]. Galactitol transport via PEP:Pyr PTS, periplasmatic, no gene assigned.
- D-Galacturonate [cytoplasm] + proton [cytoplasm] <=> D-Galacturonate [periplasm] + proton [periplasm]. galacturonate transport in via proton symport, periplasmatic, no gene assigned.
- D-Galacturonate [extracellular] <=> D-Galacturonate [periplasm]. D-Galacturonate diffusion extracellular to periplasm, no gene assigned.
- D-Galactose [extracellular] <=> D-Galactose [periplasm]. D-Galactose diffusion extracellular to periplasm, no gene assigned.
- ATP [cytoplasm] + D-Galactose [periplasm] + Water [cytoplasm] => ADP [cytoplasm] + D-Galactose [cytoplasm] + proton [cytoplasm] + hydrogenphosphate [cytoplasm]. D-galactose transport via ABC system, periplasmatic (EC 3.6.3.17), no gene assigned.
- D-Galactose [periplasm] + 2 proton [periplasm] <=> D-Galactose [cytoplasm] + 2 proton [cytoplasm]. D-Galactose Transport via Proton Symport, periplasmatic, no gene assigned.
- D-Glucosamine [extracellular] <=> D-Glucosamine [periplasm]. D-Glucosamine diffusion extracellular to periplasm, no gene assigned.
- D-Glucosamine [periplasm] + Phosphoenolpyruvate [cytoplasm] => D-Glucosamine 6-phosphate [cytoplasm] + Pyruvate [cytoplasm]. D-glucosamine transport via PEP:Pyr PTS, periplasmatic, no gene assigned.
- D-Glucosamine [periplasm] + proton [periplasm] <=> D-Glucosamine [cytoplasm] + proton [cytoplasm]. glucosamine transport (proton symport), periplasmatic, no gene assigned.
- glycolaldehyde [extracellular] <=> glycolaldehyde [periplasm]. glycolaldehyde diffusion extracellular to periplasm, no gene assigned.
- glycolaldehyde [periplasm] <=> glycolaldehyde [cytoplasm]. Glycoaldehydye reversible transport, periplasmatic, no gene assigned.
- D-gluconate [extracellular] <=> D-gluconate [periplasm]. D-gluconate diffusion extracellular to periplasm, no gene assigned.
- D-gluconate [periplasm] + proton [periplasm] <=> D-gluconate [cytoplasm] + proton [cytoplasm]. D-gluconate transport via proton symport, reversible, periplasmatic, no gene assigned.
- D-glucarate(2-) [extracellular] <=> D-glucarate(2-) [periplasm]. D-glucarate(2-) diffusion extracellular to periplasm, no gene assigned.
- D-glucarate(2-) [periplasm] + proton [periplasm] <=> D-glucarate(2-) [cytoplasm] + proton [cytoplasm]. glucarate transport in via proton symport, periplasmatic, no gene assigned.
- D-glucuronate [extracellular] <=> D-glucuronate [periplasm]. D-glucuronate diffusion extracellular to periplasm, no gene assigned.
- D-glucuronate [periplasm] + proton [periplasm] <=> D-glucuronate [cytoplasm] + proton [cytoplasm]. glucuronate transport in via proton symport, periplasmatic, no gene assigned.
- D-glucose [extracellular] <=> D-glucose [periplasm]. D-glucose diffusion extracellular to periplasm, no gene assigned.
- ATP [cytoplasm] + D-glucose [periplasm] + Water [cytoplasm] => ADP [cytoplasm] + D-glucose [cytoplasm] + proton [cytoplasm] + hydrogenphosphate [cytoplasm]. D-glucose transport via ABC system, periplasmatic (EC 3.6.3.17), no gene assigned.
- D-glucose [periplasm] + Phosphoenolpyruvate [cytoplasm] => D-Glucose 6-phosphate [cytoplasm] + Pyruvate [cytoplasm]. D-glucose transport via PEP:Pyr PTS, periplasmatic, no gene assigned.
- D-glucose [periplasm] + proton [periplasm] => D-glucose [cytoplasm] + proton [cytoplasm]. D-glucose transport in via proton symport, periplasmatic, no gene assigned.
- L-glutamine [extracellular] <=> L-glutamine [periplasm]. L-glutamine diffusion extracellular to periplasm, no gene assigned.
- ATP [cytoplasm] + L-glutamine [periplasm] + Water [cytoplasm] => ADP [cytoplasm] + L-glutamine [cytoplasm] + proton [cytoplasm] + hydrogenphosphate [cytoplasm]. L-glutamine transport via ABC system, periplasmatic (EC 3.6.3.21), no gene assigned.
- L-glutamate [extracellular] <=> L-glutamate [periplasm]. L-glutamate diffusion extracellular to periplasm, no gene assigned.
- ATP [cytoplasm] + L-glutamate [periplasm] + Water [cytoplasm] => ADP [cytoplasm] + L-glutamate [cytoplasm] + proton [cytoplasm] + hydrogenphosphate [cytoplasm]. L-glutamate transport via ABC system, periplasmatic (EC 3.6.3.21), no gene assigned.
- L-glutamate [periplasm] + proton [periplasm] <=> L-glutamate [cytoplasm] + proton [cytoplasm]. L-glutamate transport via proton symport, reversible, periplasmatic, no gene assigned.
- L-glutamate [periplasm] + Sodium [periplasm] => L-glutamate [cytoplasm] + Sodium [cytoplasm]. Major Facilitator (Mfs) Tcdb:2.A.18.6.3, periplasmatic, no gene assigned.
- Glycyl-L-asparagine [extracellular] <=> Glycyl-L-asparagine [periplasm]. Glycyl-L-asparagine diffusion extracellular to periplasm, no gene assigned.
- ATP [cytoplasm] + Glycyl-L-asparagine [periplasm] + Water [cytoplasm] => ADP [cytoplasm] + Glycyl-L-asparagine [cytoplasm] + proton [cytoplasm] + hydrogenphosphate [cytoplasm]. Glycyl-L-asparagine transport via ABC system, periplasmatic, no gene assigned.
- Glycyl-L-aspartate [extracellular] <=> Glycyl-L-aspartate [periplasm]. Glycyl-L-aspartate diffusion extracellular to periplasm, no gene assigned.
- ATP [cytoplasm] + Glycyl-L-aspartate [periplasm] + Water [cytoplasm] => ADP [cytoplasm] + Glycyl-L-aspartate [cytoplasm] + proton [cytoplasm] + hydrogenphosphate [cytoplasm]. Glycyl-L-aspartate transport via ABC system, periplasmatic, no gene assigned.
- glycine betaine [extracellular] <=> glycine betaine [periplasm]. glycine betaine diffusion extracellular to periplasm, no gene assigned.
- ATP [cytoplasm] + glycine betaine [periplasm] + Water [cytoplasm] => ADP [cytoplasm] + glycine betaine [cytoplasm] + proton [cytoplasm] + hydrogenphosphate [cytoplasm]. Glycine betaine transport via ABC system, periplasmatic, no gene assigned.
- Glycerol 3-phosphate [extracellular] <=> Glycerol 3-phosphate [periplasm]. Glycerol 3-phosphate diffusion extracellular to periplasm, no gene assigned.
- ATP [cytoplasm] + Glycerol 3-phosphate [periplasm] + Water [cytoplasm] => ADP [cytoplasm] + Glycerol 3-phosphate [cytoplasm] + proton [cytoplasm] + hydrogenphosphate [cytoplasm]. sn-Glycerol 3-phosphate transport via ABC system, periplasmatic (EC 3.6.3.20), no gene assigned.
- Glycerol 3-phosphate [periplasm] + proton [periplasm] => Glycerol 3-phosphate [cytoplasm] + proton [cytoplasm]. glycerol-3-phosphate transport in via proton symport irreversible, periplasmatic, no gene assigned.
- Gly-Cys [extracellular] <=> Gly-Cys [periplasm]. Gly-Cys diffusion extracellular to periplasm, no gene assigned.
- ATP [cytoplasm] + Gly-Cys [periplasm] + Water [cytoplasm] => ADP [cytoplasm] + Gly-Cys [cytoplasm] + proton [cytoplasm] + hydrogenphosphate [cytoplasm]. Gly-Cys ABC transporter, periplasmatic, no gene assigned.
- Glycerol [extracellular] <=> Glycerol [periplasm]. Glycerol diffusion extracellular to periplasm, no gene assigned.
- Glycerol [cytoplasm] <=> Glycerol [periplasm]. Glycerol Transport via Channel, periplasmatic, no gene assigned.
- Glycyl-L-glutamine [extracellular] <=> Glycyl-L-glutamine [periplasm]. Glycyl-L-glutamine diffusion extracellular to periplasm, no gene assigned.
- ATP [cytoplasm] + Glycyl-L-glutamine [periplasm] + Water [cytoplasm] => ADP [cytoplasm] + Glycyl-L-glutamine [cytoplasm] + proton [cytoplasm] + hydrogenphosphate [cytoplasm]. Glycyl-L-glutamine transport via ABC system, periplasmatic, no gene assigned.
- Glycyl-L-glutamate [extracellular] <=> Glycyl-L-glutamate [periplasm]. Glycyl-L-glutamate diffusion extracellular to periplasm, no gene assigned.
- ATP [cytoplasm] + Glycyl-L-glutamate [periplasm] + Water [cytoplasm] => ADP [cytoplasm] + Glycyl-L-glutamate [cytoplasm] + proton [cytoplasm] + hydrogenphosphate [cytoplasm]. Glycyl-L-glutamate transport via ABC system, periplasmatic, no gene assigned.
- Glycylleucine [extracellular] <=> Glycylleucine [periplasm]. Glycylleucine diffusion extracellular to periplasm, no gene assigned.
- Glycylleucine [periplasm] + proton [periplasm] => Glycylleucine [cytoplasm] + proton [cytoplasm]. Transport of Glycylleucine by the Apical Pept1 Amino Acid Transporters, periplasmatic, no gene assigned.
- Glycyl-L-methionine [extracellular] <=> Glycyl-L-methionine [periplasm]. Glycyl-L-methionine diffusion extracellular to periplasm, no gene assigned.
- ATP [cytoplasm] + Glycyl-L-methionine [periplasm] + Water [cytoplasm] => ADP [cytoplasm] + Glycyl-L-methionine [cytoplasm] + proton [cytoplasm] + hydrogenphosphate [cytoplasm]. Glycyl-L-methionine transport via ABC system, periplasmatic, no gene assigned.
- Glycylphenylalanine [extracellular] <=> Glycylphenylalanine [periplasm]. Glycylphenylalanine diffusion extracellular to periplasm, no gene assigned.